L-arginine biosynthesis in Streptomyces phaeolivaceus

Class: Amino-acid biosynthesis. Proteins placed by automatic annotation (unreviewed entries).

Sub-pathway: N(2)-acetyl-L-ornithine from L-glutamate
Step 1 of 4: amino-acid N-acetyltransferase (EC 2.3.1.1); glutamate N-acetyltransferase (EC 2.3.1.35). Genes: argJ (F9278_07410, A0A5P8JZ45)
  L-glutamate + acetyl-CoA = N-acetyl-L-glutamate + CoA + H(+) [RHEA:24292]
  N(2)-acetyl-L-ornithine + L-glutamate = N-acetyl-L-glutamate + L-ornithine [RHEA:15349]
Step 2 of 4: acetylglutamate kinase (EC 2.7.2.8). Genes: argB (F9278_07405, A0A5P8JYE8)
  N-acetyl-L-glutamate + ATP = N-acetyl-L-glutamyl 5-phosphate + ADP [RHEA:14629]
Step 3 of 4: N-acetyl-gamma-glutamyl-phosphate reductase (EC 1.2.1.38). Genes: argC (F9278_07415, A0A5P8K088)
  N-acetyl-L-glutamate 5-semialdehyde + phosphate + NADP(+) = N-acetyl-L-glutamyl 5-phosphate + NADPH + H(+) [RHEA:21588]
Step 4 of 4: acetylornithine transaminase (EC 2.6.1.11). Genes: argD (F9278_07400, A0A5P8JZ31)
  N(2)-acetyl-L-ornithine + 2-oxoglutarate = N-acetyl-L-glutamate 5-semialdehyde + L-glutamate [RHEA:18049]

Sub-pathway: carbamoyl phosphate from bicarbonate
Step 1 of 1: carbamoyl-phosphate synthase (glutamine-hydrolyzing) (EC 6.3.5.5). Genes: carA (F9278_06890, A0A5P8JZM7)
  hydrogencarbonate + L-glutamine + 2 ATP + H2O = carbamoyl phosphate + L-glutamate + 2 ADP + phosphate + 2 H(+) [RHEA:18633]
  L-glutamine + H2O = L-glutamate + NH4(+) [RHEA:15889]
Step 1 of 1: carbamoyl-phosphate synthase (glutamine-hydrolyzing) (EC 6.3.5.5); carbamoyl-phosphate synthase (ammonia) (EC 6.3.4.16). Genes: carB (F9278_06885, A0A5P8JZZ2)
  hydrogencarbonate + L-glutamine + 2 ATP + H2O = carbamoyl phosphate + L-glutamate + 2 ADP + phosphate + 2 H(+) [RHEA:18633]
  hydrogencarbonate + NH4(+) + 2 ATP = carbamoyl phosphate + 2 ADP + phosphate + 2 H(+) [RHEA:18029]

Sub-pathway: L-arginine from L-ornithine and carbamoyl phosphate
Step 2 of 3: argininosuccinate synthase (EC 6.3.4.5). Genes: argG (F9278_25000, A0A5P8K7U6)
  L-citrulline + L-aspartate + ATP = 2-(N(omega)-L-arginino)succinate + AMP + diphosphate + H(+) [RHEA:10932]
Step 3 of 3: argininosuccinate lyase (EC 4.3.2.1). Genes: argH (F9278_07365, A0A5P8K049)
  2-(N(omega)-L-arginino)succinate = fumarate + L-arginine [RHEA:24020]

Not placed at a step:
Other members. Genes: argR (F9278_07395, A0A5P8JYE9)
